KDO(2)-lipid A biosynthesis in Methylotuvimicrobium alcaliphilum 20Z

Class: Glycolipid biosynthesis. Proteins placed by automatic annotation (unreviewed entries).

Other members. Genes: acpP (MEALZ_2026, G4T3J0)
